Protein glycosylation in Paenibacillus albicereus

Class: Protein modification. Proteins placed by automatic annotation (unreviewed entries).

Other members. Genes: HGI30_07560 (A0A6H2GVI7)
